One subsystem of 2730922.3 (emmamglass/ProbioticsAndWomensHealth), a genome-scale metabolic model of Acinetobacter geminorum: 10 reactions and 26 genes.
The model file names no subsystems; reactions are grouped by the subsystem or pathway that their identifiers have in BiGG, VMH, KEGG or MetaCyc, so a group may be only a fragment of its pathway.
Gene identifiers with a prefix, such as acw:A0J50_17150, appear to be sequence matches in KEGG and can belong to other species.

reaction | equation | compartment | EC | gene rule | PMID
3-Hydroxypropionyl-CoA hydro-lyase | 3-Hydroxypropanoyl-CoA <=> H2O + Acrylyl-CoA | cytosol | 4.2.1.116, 4.2.1.17 | acw:A0J50_17150 or lfa:LFA_0934 or pspg:AK823_06965 or acw:A0J50_02955 or acc:BDGL_003212 or dex:HWD60_13890 or abaz:P795_13000 | -
Propanoyl-Coa:(Acceptor) 2,3-Oxidoreductase | Acrylyl-CoA + FADH2 => Propionyl-CoA + FAD | cytosol | 1.3.99.3 | acc:BDGL_001351 or acc:BDGL_001010 or abaa:IX88_18000 or ret:RHE_CH00557 or fre:Franean1_4497 or bme:BMEII0495 or acc:BDGL_001771 or abaa:IX88_07790 or ncy:NOCYR_3731 or pbf:CFX0092_A0395 | -
Primary-Amine Oxidase | H2O + O2 + 1,3-Propanediamine => NH3 + H2O2 + 3-Aminopropanal | cytosol | 1.4.3.21, 1.4.3.22, 1.4.3.6 | acd:AOLE_08570 | -
3-aminopropanal:NAD+ oxidoreductase | 3-Aminopropanal + H2O + NAD <=> beta-Alanine + NADH + 2 H+ | cytosol | 1.2.1.-, 1.2.1.19, 1.2.1.3 | sld:T261_0279 or bxe:Bxe_A0172 | -
Beta-Alanine--Pyruvate Aminotransferase | L-Alanine + 3-Oxopropanoate <=> Pyruvate + beta-Alanine | cytosol | 2.6.1.18 | acc:BDGL_001265 | -
Pantoate:Beta-Alanine Ligase (Amp-Forming) | Pantoate + ATP + beta-Alanine => PAN + PPi + AMP + 2 H+ | cytosol | 6.3.2.1 | acw:A0J50_14345 | -
3-Aminopropanoate:2-oxoglutarate aminotransferase | 2-Oxoglutarate + beta-Alanine <=> L-Glutamate + 3-Oxopropanoate | cytosol | 2.6.1.19, 2.6.1.55 | ano:RR32_01030 | -
3-Oxopropanoate:NAD+ oxidoreductase (decarboxylating, | 3-Oxopropanoate + NAD + CoA <=> NADH + CO2 + Acetyl-CoA | cytosol | 1.2.1.18, 1.2.1.27 | acw:A0J50_08245 or acc:BDGL_003028 | -
3-Oxopropanoate:NADP+ oxidoreductase (decarboxylating, | NADP + CoA + 3-Oxopropanoate <=> NADPH + CO2 + Acetyl-CoA | cytosol | 1.2.1.18 | acw:A0J50_08245 or acc:BDGL_003028 | -
L-Aspartate 1-Carboxy-Lyase (Beta-Alanine-Forming) | L-Aspartate + H+ => beta-Alanine + CO2 | cytosol | 4.1.1.11, 4.1.1.15 | acc:BDGL_000097 | -

Genes: acc:BDGL_001351, acc:BDGL_001010, abaa:IX88_18000, ret:RHE_CH00557, fre:Franean1_4497, bme:BMEII0495, acc:BDGL_001771, abaa:IX88_07790, ncy:NOCYR_3731, pbf:CFX0092_A0395, acw:A0J50_08245, acc:BDGL_003028, acw:A0J50_17150, lfa:LFA_0934, pspg:AK823_06965, acw:A0J50_02955, acc:BDGL_003212, dex:HWD60_13890, abaz:P795_13000, sld:T261_0279, bxe:Bxe_A0172, acc:BDGL_001265, acw:A0J50_14345, acd:AOLE_08570, acc:BDGL_000097, ano:RR32_01030

Subsystem: beta-Alanine metabolism